L-homocysteine biosynthesis in Thioalkalivibrio halophilus

Class: Amino-acid biosynthesis. Proteins placed by automatic annotation (unreviewed entries).

Sub-pathway: L-homocysteine from S-adenosyl-L-homocysteine
Step 1 of 1: adenosylhomocysteinase (EC 3.13.2.1). Genes: ahcY (B1A74_11990, A0A1V2ZW14)
  S-adenosyl-L-homocysteine + H2O = L-homocysteine + adenosine [RHEA:21708]
